Organism: Paenarthrobacter aurescens TC1. Proteins placed by automatic annotation (unreviewed entries).

Sub-pathway: AMP from IMP
Step 2 of 2: adenylosuccinate lyase (EC 4.3.2.2). Genes: purB (AAur_3897, A1RBG2)
  N(6)-(1,2-dicarboxyethyl)-AMP = fumarate + AMP [RHEA:16853]
  (2S)-2-[5-amino-1-(5-phospho-beta-D-ribosyl)imidazole-4-carboxamido]succinate = 5-amino-1-(5-phospho-beta-D-ribosyl)imidazole-4-carboxamide + fumarate [RHEA:23920]

Pathway: AMP biosynthesis via de novo pathway (purine metabolism) in Paenarthrobacter aurescens TC1.
